Pathway: Terpenoid backbone biosynthesis - Streptomyces rimosus
KEGG pathway srim00900
Organism: Streptomyces rimosus (Prokaryotes > Bacteria > Actinomycetota > Streptomyces)
Derived from the reference map by orthology, which does not show that the pathway is active here.
Class: Metabolism > Metabolism of terpenoids and polyketides

Terpenoids, also known as isoprenoids, are a large class of natural products consisting of isoprene (C5) units. There are two biosynthetic pathways, the mevalonate pathway and the non-mevalonate pathway or the MEP/DOXP pathway, for the terpenoid building blocks: isopentenyl diphosphate (IPP) and dimethylallyl diphosphate (DMAPP). The action of prenyltransferases then generates higher-order building blocks: geranyl diphosphate (GPP), farsenyl diphosphate (FPP), and geranylgeranyl diphosphate (GGPP), which are the precursors of monoterpenoids (C10), sesquiterpenoids (C15), and diterpenoids (C20), respectively. Condensation of these building blocks gives rise to the precursors of sterols (C30) and carotenoids (C40). The MEP/DOXP pathway is absent in higher animals and fungi, but in green plants the MEP/DOXP and mevalonate pathways co-exist in separate cellular compartments. The MEP/DOXP pathway, operating in the plastids, is responsible for the formation of essential oil monoterpenes and linalyl acetate, some sesquiterpenes, diterpenes, and carotenoids and phytol. The mevalonate pathway, operating in the cytosol, gives rise to triterpenes, sterols, and most sesquiterpenes.

C5 isoprenoid biosynthesis, non-mevalonate pathway (module M00096, complete in this genome):
1. D-Glyceraldehyde 3-phosphate + Pyruvate <=> 1-Deoxy-D-xylulose 5-phosphate. Pyruvate + D-Glyceraldehyde 3-phosphate <=> 1-Deoxy-D-xylulose 5-phosphate + CO2 (R05636, EC 2.2.1.7). Catalysed by 1-deoxy-D-xylulose-5-phosphate synthase: dxs (CP984_05690), dxs (CP984_08715).
2. 1-Deoxy-D-xylulose 5-phosphate => 2-C-Methyl-D-erythritol 4-phosphate. 2-C-Methyl-D-erythritol 4-phosphate + NADP+ <=> 1-Deoxy-D-xylulose 5-phosphate + NADPH + H+ (R05688, EC 1.1.1.267). Catalysed by 1-deoxy-D-xylulose-5-phosphate reductoisomerase: CP984_10690.
3. 2-C-Methyl-D-erythritol 4-phosphate => 4-(Cytidine 5'-diphospho)-2-C-methyl-D-erythritol. 2-C-Methyl-D-erythritol 4-phosphate + CTP <=> 4-(Cytidine 5'-diphospho)-2-C-methyl-D-erythritol + Diphosphate (R05633, EC 2.7.7.60). Catalysed by 2-C-methyl-D-erythritol 4-phosphate cytidylyltransferase: CP984_16290.
4. 4-(Cytidine 5'-diphospho)-2-C-methyl-D-erythritol => 2-Phospho-4-(cytidine 5'-diphospho)-2-C-methyl-D-erythritol. 4-(Cytidine 5'-diphospho)-2-C-methyl-D-erythritol + ATP <=> 2-Phospho-4-(cytidine 5'-diphospho)-2-C-methyl-D-erythritol + ADP (R05634, EC 2.7.1.148). Catalysed by 4-diphosphocytidyl-2-C-methyl-D-erythritol kinase: CP984_24260.
5. 2-Phospho-4-(cytidine 5'-diphospho)-2-C-methyl-D-erythritol => 2-C-Methyl-D-erythritol 2,4-cyclodiphosphate. 2-Phospho-4-(cytidine 5'-diphospho)-2-C-methyl-D-erythritol <=> 2-C-Methyl-D-erythritol 2,4-cyclodiphosphate + CMP (R05637, EC 4.6.1.12). Catalysed by 2-C-methyl-D-erythritol 2,4-cyclodiphosphate synthase: CP984_16285.
6. 2-C-Methyl-D-erythritol 2,4-cyclodiphosphate => 1-Hydroxy-2-methyl-2-butenyl 4-diphosphate. 2-C-Methyl-D-erythritol 2,4-cyclodiphosphate + 2 Reduced ferredoxin <=> 1-Hydroxy-2-methyl-2-butenyl 4-diphosphate + H2O + 2 Oxidized ferredoxin (R08689, EC 1.17.7.1). Catalysed by (E)-4-hydroxy-3-methylbut-2-enyl-diphosphate synthase: CP984_05695, CP984_10680. Alternatively: 1-Hydroxy-2-methyl-2-butenyl 4-diphosphate + H2O + Oxidized flavodoxin <=> 2-C-Methyl-D-erythritol 2,4-cyclodiphosphate + Reduced flavodoxin (R10859, EC 1.17.7.3). Catalysed by (E)-4-hydroxy-3-methylbut-2-enyl-diphosphate synthase: CP984_05695, CP984_10680.
7. 1-Hydroxy-2-methyl-2-butenyl 4-diphosphate => Isopentenyl diphosphate. 1-Hydroxy-2-methyl-2-butenyl 4-diphosphate + 2 Reduced ferredoxin + 2 H+ <=> Isopentenyl diphosphate + 2 Oxidized ferredoxin + H2O (R05884, EC 1.17.7.4). Catalysed by 4-hydroxy-3-methylbut-2-en-1-yl diphosphate reductase: ispH (CP984_01980), CP984_14055.
8. Isopentenyl diphosphate <=> Dimethylallyl diphosphate (R01123, EC 5.3.3.2). Catalysed by isopentenyl-diphosphate Delta-isomerase: CP984_05780.

C10-C20 isoprenoid biosynthesis, bacteria (module M00364, complete in this genome):
1. Dimethylallyl diphosphate + Isopentenyl diphosphate => Geranyl diphosphate. Dimethylallyl diphosphate + Isopentenyl diphosphate <=> Diphosphate + Geranyl diphosphate (R01658, EC 2.5.1.1). Catalysed by geranylgeranyl diphosphate synthase, type I: CP984_38200, CP984_00930, CP984_01655, CP984_05715.
2. Geranyl diphosphate + Isopentenyl diphosphate => trans,trans-Farnesyl diphosphate. Geranyl diphosphate + Isopentenyl diphosphate <=> Diphosphate + trans,trans-Farnesyl diphosphate (R02003, EC 2.5.1.10). Catalysed by geranylgeranyl diphosphate synthase, type I: CP984_38200, CP984_00930, CP984_01655, CP984_05715.
3. trans,trans-Farnesyl diphosphate + Isopentenyl diphosphate => Geranylgeranyl diphosphate. trans,trans-Farnesyl diphosphate + Isopentenyl diphosphate <=> Diphosphate + Geranylgeranyl diphosphate (R02061, EC 2.5.1.29). Catalysed by geranylgeranyl diphosphate synthase, type I: CP984_38200, CP984_00930, CP984_01655, CP984_05715.

Further reactions:
  Acetyl-CoA <=> Acetoacetyl-CoA. 2 Acetyl-CoA <=> CoA + Acetoacetyl-CoA (R00238, EC 2.3.1.16, 2.3.1.9). Catalysed by acetyl-CoA C-acetyltransferase: CP984_05945, CP984_06135, CP984_12355, CP984_24600, CP984_28550, CP984_35335.
  trans-Anhydromevalonate 5-phosphate => Isopentenyl phosphate. trans-Anhydromevalonate 5-phosphate <=> Isopentenyl phosphate + CO2 (R12895, EC 4.1.1.126). Catalysed by flavin prenyltransferase: CP984_21690.
  Geranyl diphosphate + Isopentenyl diphosphate => 2-cis,6-trans-Farnesyl diphosphate. Geranyl diphosphate + Isopentenyl diphosphate <=> 2-cis,6-trans-Farnesyl diphosphate + Diphosphate (R08528, EC 2.5.1.68). Catalysed by short-chain Z-isoprenyl diphosphate synthase: CP984_14215.
  1-Hydroxy-2-methyl-2-butenyl 4-diphosphate => Dimethylallyl diphosphate. Dimethylallyl diphosphate + 2 Oxidized ferredoxin + H2O <=> 1-Hydroxy-2-methyl-2-butenyl 4-diphosphate + 2 Reduced ferredoxin + 2 H+ (R08210, EC 1.17.7.4). Catalysed by 4-hydroxy-3-methylbut-2-en-1-yl diphosphate reductase: ispH, CP984_14055.
  trans,trans-Farnesyl diphosphate => di-trans,poly-cis-Undecaprenyl diphosphate. trans,trans-Farnesyl diphosphate + 8 Isopentenyl diphosphate <=> di-trans,poly-cis-Undecaprenyl diphosphate + 8 Diphosphate (R06447, EC 2.5.1.31). Catalysed by undecaprenyl diphosphate synthase: CP984_27510.

Compounds on the reference map, across all species:
Pyruvate; Acetyl-CoA; D-Glyceraldehyde 3-phosphate; Isopentenyl diphosphate; Dimethylallyl diphosphate; Acetoacetyl-CoA; Geranyl diphosphate; Geranylgeranyl diphosphate; (S)-3-Hydroxy-3-methylglutaryl-CoA; (R)-Mevalonate; trans,trans-Farnesyl diphosphate; (R)-5-Phosphomevalonate; (2E,6E)-Farnesol; (R)-5-Diphosphomevalonate; all-trans-Hexaprenyl diphosphate; cis-1,4-Polyisoprene; 2-trans,6-trans-Farnesal; all-trans-Nonaprenyl diphosphate; all-trans-Octaprenyl diphosphate; all-trans-Heptaprenyl diphosphate; Protein C-terminal S-farnesyl-L-cysteine; di-trans,poly-cis-Undecaprenyl diphosphate; Protein C-terminal S-farnesyl-L-cysteine methyl ester; Phytyl diphosphate; ditrans,polycis-Polyprenyl diphosphate; Polyprenol; 2-C-Methyl-D-erythritol 4-phosphate; 4-(Cytidine 5'-diphospho)-2-C-methyl-D-erythritol; 2-Phospho-4-(cytidine 5'-diphospho)-2-C-methyl-D-erythritol; 1-Deoxy-D-xylulose 5-phosphate; 2-C-Methyl-D-erythritol 2,4-cyclodiphosphate; 1-Hydroxy-2-methyl-2-butenyl 4-diphosphate; Isoprene; 2-cis,6-trans-Farnesyl diphosphate; all-trans-Decaprenyl diphosphate; trans,octacis-Decaprenyl diphosphate; Farnesylcysteine; 2-cis,6-cis-Farnesyl diphosphate; tritrans,heptacis-Undecaprenyl diphosphate; trans,polycis-Polyprenyl diphosphate; S-Farnesyl protein; trans,trans-Farnesyl phosphate; Isopentenyl phosphate; (R)-Mevalonate 3-phosphate; (R)-Mevalonate 3,5-bisphosphate; trans-Anhydromevalonate 5-phosphate

Modules complete in this genome:
  C10-C20 isoprenoid biosynthesis, bacteria (M00364)
  C10-C20 isoprenoid biosynthesis, archaea (M00365)
  C5 isoprenoid biosynthesis, non-mevalonate pathway (M00096)

Related pathways:
  Glycolysis / Gluconeogenesis; Steroid biosynthesis; Ubiquinone and other terpenoid-quinone biosynthesis; Cysteine and methionine metabolism; Carotenoid biosynthesis; Sesquiterpenoid and triterpenoid biosynthesis
